MapMan bin: RNA biosynthesis > RNA polymerase II-dependent transcription > RNA polymerase-II phosphorylation/dephosphorylation > group-II phosphatase
Species: Avicennia marina
Database: MapMan bin assignment (PLAZA 5.0)
Identifier: 15.3.2.3
Parent bin: RNA biosynthesis > RNA polymerase II-dependent transcription > RNA polymerase-II phosphorylation/dephosphorylation

Genes assigned to this bin (2):
- MSTRG.26284
- MSTRG.3375
